One subsystem of AGORA2 Gemmiger formicilis ERR1203953, a genome-scale metabolic model of Gemmiger formicilis ERR1203953, version 2.01: 11 reactions and 9 genes.
Reactions are grouped by the subsystem they have in other AGORA2 strains.

1. adenylsuccinate lyase, EC 4.3.2.2
   N6-(1,2-Dicarboxyethyl)-AMP ⇌ AMP + Fumarate  (cytoplasm)
   Genes: ERR1203953.contigs.RAST.CDS.2190
   Rhea 16856; KEGG R01083; MetaNetX MNXR95493

2. adenylosuccinate lyase, EC 4.3.2.2
   (S)-2-[5-Amino-1-(5-phospho-D-ribosyl)imidazole-4-carboxamido]succinate ⇌ 5-Amino-1-(5-Phospho-D-ribosyl)imidazole-4-carboxamide + Fumarate  (cytoplasm)
   Genes: ERR1203953.contigs.RAST.CDS.2190
   MetaNetX MNXR95494

3. Phosphoribosylaminoimidazolecarboxamide Formyltransferase, EC 2.1.2.3
   10-Formyltetrahydrofolate + 5-Amino-1-(5-Phospho-D-ribosyl)imidazole-4-carboxamide ⇌ 5-Formamido-1-(5-phospho-D-ribosyl)imidazole-4-carboxamide + 5,6,7,8-Tetrahydrofolate  (cytoplasm)
   Genes: ERR1203953.contigs.RAST.CDS.2193 and ERR1203953.contigs.RAST.CDS.2193
   Rhea 22195; KEGG R04560; MetaNetX MNXR95639

4. IMP Cyclohydrolase, EC 2.1.2.3, 3.5.4.10
   Water + IMP ⇌ 5-Formamido-1-(5-phospho-D-ribosyl)imidazole-4-carboxamide  (cytoplasm)
   Genes: ERR1203953.contigs.RAST.CDS.2193 and ERR1203953.contigs.RAST.CDS.2193
   Rhea 18448; KEGG R01127; MetaNetX MNXR100783

5. Glutamine Phosphoribosyldiphosphate Amidotransferase, EC 2.4.2.14
   L-glutamine + Water + 5-Phospho-alpha-D-ribose 1-diphosphate → L-glutamate + Diphosphate + 5-Phospho-beta-D-ribosylamine  (cytoplasm)
   Genes: ERR1203953.contigs.RAST.CDS.2198
   Rhea 14908; KEGG R01072; MetaNetX MNXR100287

6. phosphoribosylglycinamide synthetase, EC 6.3.4.13
   ATP + Glycine + 5-Phospho-beta-D-ribosylamine → ADP + N1-(5-Phospho-D-ribosyl)glycinamide + proton + hydrogenphosphate  (cytoplasm)
   Genes: ERR1203953.contigs.RAST.CDS.2192
   MetaNetX MNXR69784

7. phosphoribosylglycinamide formyltransferase, irreversible, EC 2.1.2.2
   10-Formyltetrahydrofolate + N1-(5-Phospho-D-ribosyl)glycinamide → N2-Formyl-N1-(5-phospho-D-ribosyl)glycinamide + proton + 5,6,7,8-Tetrahydrofolate  (cytoplasm)
   Genes: ERR1203953.contigs.RAST.CDS.2195
   MetaNetX MNXR2551

8. Phosphoribosylformylglycinamidine Synthase, EC 6.3.5.3
   ATP + N2-Formyl-N1-(5-phospho-D-ribosyl)glycinamide + L-glutamine + Water → ADP + 2-(Formamido)-N1-(5-phospho-D-ribosyl)acetamidine + L-glutamate + proton + hydrogenphosphate  (cytoplasm)
   Genes: unknown gene and ERR1203953.contigs.RAST.CDS.2191 and ERR1203953.contigs.RAST.CDS.2191
   MetaNetX MNXR103165

9. phosphoribosylaminoimidazole synthase, EC 6.3.3.1
   ATP + 2-(Formamido)-N1-(5-phospho-D-ribosyl)acetamidine → ADP + 5-amino-1-(5-phospho-D-ribosyl)imidazole + 2 proton + hydrogenphosphate  (cytoplasm)
   Genes: ERR1203953.contigs.RAST.CDS.2196
   MetaNetX MNXR103157

10. Phosphoribosylaminoimidazole carboxylase, EC 4.1.1.21
   5-amino-1-(5-phospho-D-ribosyl)imidazole + ATP + Bicarbonate → 5-amino-1-(5-phospho-D-ribosyl)imidazole-4-carboxylate + ADP + proton + hydrogenphosphate  (cytoplasm)
   Genes: ERR1203953.contigs.RAST.CDS.2200 and unknown gene
   MetaNetX MNXR79878

11. phosphoribosylaminoimidazolesuccinocarboxamide synthase, EC 6.3.2.6
   5-amino-1-(5-phospho-D-ribosyl)imidazole-4-carboxylate + L-aspartate + ATP → (S)-2-[5-Amino-1-(5-phospho-D-ribosyl)imidazole-4-carboxamido]succinate + ADP + proton + hydrogenphosphate  (cytoplasm)
   Genes: ERR1203953.contigs.RAST.CDS.2199
   MetaNetX MNXR103158

Subsystem: Purine synthesis